RNA processing > pre-mRNA splicing > U2-type-intron-specific major spliceosome > U4/U6 small nuclear ribonucleoprotein particle (snRNP) > protein factor (PRPF3)
Ananas comosus, MapMan bin assignment (PLAZA 5.0)

Identifier: 16.2.1.3.1
Parent bin: RNA processing > pre-mRNA splicing > U2-type-intron-specific major spliceosome > U4/U6 small nuclear ribonucleoprotein particle (snRNP)

Genes assigned to this bin (1):
- LOC109715196 (protein RDM16)
